Cadherin signaling - Macrobrachium rosenbergii (giant freshwater prawn)
KEGG pathway mrj04519
Organism: Macrobrachium rosenbergii (giant freshwater prawn) (Eukaryotes > Animals > other Arthropods > Crustaceans)
The steps and any description are KEGG's general ones. This genome's genes are matched to them by orthology.
Only part of this genome's gene assignments is listed here.

Interactions and regulation (reference wiring, genes placed by orthology)
* The complex of Abi + Hem + Sra-1 activates Arpc5 group (Arpc5, Arpc4, Arpc1, Arp3, Arp2, Arpc2, 136851226 [ARPC3]).
* Arpc5 group activates 136849595 [ACTB_G1]/136849597 [ACTB_G1]/136849599 [ACTB_G1].
* Wnt2 group (Wnt2, 136834755 [WNT16], 136853575 [WNT4], 136839417 [WNT1], 136843337 [WNT2], 136839415 [WNT10], 136839300 [WNT9]) activates the complex of arr + fz group (fz, 136852625 [FZD9_10], 136837508 [FZD5_8], 136847660 [FZD4]).
* The complex of arr + fz group activates 136847367 [DVL].
* 136847367 [DVL] inhibits sgg.
* p120ctn activates 136839474 [VAV].
* p120ctn inhibits Rho1/136829722 [RHOA].
* 136839474 [VAV] activates Cdc42/136853451 [CDC42] and Mtl.
* Rho1/136829722 [RHOA] activates 136849040 [ROCK1].
* 136849040 [ROCK1] indirectly activates IKKbeta.
* IKKbeta activates 136853610 [NFKBIA] by phosphorylation.
* arm indirectly activates arm.
* arm dissociates from 136832064 [CTNNA]/alpha-Cat.
* arm activates the complex of pan + nej.
* 136832064 [CTNNA]/alpha-Cat inhibits IKKbeta.
* sgg inhibits arm by phosphorylation.
* p120ctn activates RhoGAPp190.
* RhoGAPp190 inhibits Rho1/136829722 [RHOA].
* arm binds 136832064 [CTNNA]/alpha-Cat.
* 136832064 [CTNNA]/alpha-Cat binds jub, 136849595 [ACTB_G1]/136849597 [ACTB_G1]/136849599 [ACTB_G1] and cno/Vinc/Actn.
* 136832064 [CTNNA]/alpha-Cat activates 136825798 [NF2].
* jub indirectly activates the complex of scalloped + yki.
* jub inhibits the complex of 136830194 [LATS1_2] + mats.
* The complex of 136830194 [LATS1_2] + mats inhibits the complex of scalloped + yki by phosphorylation.
* cno/Vinc/Actn binds 136849595 [ACTB_G1]/136849597 [ACTB_G1]/136849599 [ACTB_G1].
* 136825798 [NF2] activates sav.
* sav activates 136830194 [LATS1_2] by phosphorylation.
* Tao activates 136833830 [MAP2K3] by phosphorylation.
* 136833830 [MAP2K3] activates 136835539 [P38] by phosphorylation.
* 136835539 [P38] activates Tao.
* Egfr indirectly activates Ras64B/136837728 [MRAS].
* Dsor1 activates rl by phosphorylation.
* The complex of Abi + Hem + Sra-1 activates Arpc5 group.
* 136849595 [ACTB_G1]/136849597 [ACTB_G1]/136849599 [ACTB_G1] indirectly activates Rdl/136834255 [GABRB].
* Sur-8 activates Ras64B/136837728 [MRAS].
* Cad99C binds the complex of Tmhs/136852999 [LHFPL] + 136846994 [TMIE] + 136835091 [TMC] + Cib2.
* Sans binds Myo61F/ck.
* Wnt2 group activates the complex of arr + fz group.
* The complex of arr + fz group indirectly activates arm.
* arm activates the complex of pan + nej.
* ds binds ft.
* ft binds 136841814 [AMOTL] and 136830811 [MPP5].
* stan binds the complex of stan + 136847376 [VANGL].
* 136847376 [VANGL] activates 136847778 [PRICKLE].
* The complex of stan + fz group activates the complex of 136847367 [DVL] + 136838691 [ANKRD6].
* The complex of 136847367 [DVL] + 136838691 [ANKRD6] activates 136845519 [DAAM].
* The complex of 136847367 [DVL] + 136838691 [ANKRD6] indirectly activates Mtl.
* 136845519 [DAAM] dissociates from Rho1/136829722 [RHOA].
* Rho1/136829722 [RHOA] indirectly activates bsk.
* Mtl indirectly activates bsk.

Genes
* 136843337: wingless-type MMTV integration site family, member 2 [K00182]
* 136853575: wingless-type MMTV integration site family, member 4 [K00408]
* Wnt2 (136845860): wingless-type MMTV integration site family, member 7 [K00572]
* 136839300: wingless-type MMTV integration site family, member 9 [K01064]
* 136839415: wingless-type MMTV integration site family, member 10 [K01357]
* 136834755: wingless-type MMTV integration site family, member 16 [K01558]
* arm (136854534): catenin beta 1 [K02105]
* 136847367: segment polarity protein dishevelled [K02353]
* 136847660: frizzled 4 [K02354]
* 136837508: frizzled 5/8 [K02375]
* fz (136850608): frizzled 1/7 [K02432]
* 136852625: frizzled 9/10 [K02842]
* arr (136833156): low density lipoprotein receptor-related protein 5/6 [K03068]
* sgg (136832655): (RefSeq) glycogen synthase kinase-3 beta isoform X1 [K03083; EC 2.7.11.26]
* 136839417: wingless-type MMTV integration site family, member 1 [K03209]
* Egfr (136850583): (RefSeq) epidermal growth factor receptor isoform X1 [K04361; EC 2.7.10.1]
* 136839551: tyrosine kinase receptor Cad96Ca-like isoform X1 [K04362; EC 2.7.10.1]
* Dsor1 (136827976): (RefSeq) dual specificity mitogen-activated protein kinase kinase 1 isoform X1 [K04368; EC 2.7.12.2]
* rl (136835289): (RefSeq) mitogen-activated protein kinase 1 [K04371; EC 2.7.11.24]
* Mtl (136852891): ras-related C3 botulinum toxin substrate 1 [K04392]
* Cdc42 (136838301): cell division control protein 42 [K04393]
* 136853451: cell division control protein 42 [K04393]
* Tao (136835962): (RefSeq) serine\/threonine-protein kinase Tao isoform X1 [K04429; EC 2.7.11.1]
* 136833830: LOW QUALITY PROTEIN: dual specificity mitogen-activated protein kinase kinase 6-like [K04432; EC 2.7.12.2]
* bsk (136841654): (RefSeq) stress-activated protein kinase JNK isoform X1 [K04440; EC 2.7.11.24]
* 136835539: LOW QUALITY PROTEIN: mitogen-activated protein kinase 14-like [K04441; EC 2.7.11.24]
* IKKbeta (136838432): (RefSeq) inhibitor of nuclear factor kappa-B kinase subunit alpha [K04467; EC 2.7.11.10]
* pan (136833477): transcription factor 7-like 2 [K04491]
* nej (136825756): (RefSeq) histone acetyltransferase p300 isoform X1 [K04498; EC 2.3.1.48]
* Psn (136843711): presenilin 1 [K04505; EC 3.4.23.-]
* 136847376: vang-like [K04510]
* 136847778: prickle [K04511]
* 136845519: dishevelled associated activator of morphogenesis [K04512]
* 136829722: Ras homolog gene family, member A [K04513]
* Rho1 (136856664): Ras homolog gene family, member A [K04513]
* 136849040: LOW QUALITY PROTEIN: rho-associated protein kinase 2-like [K04514; EC 2.7.11.39]
* stan (136828246): cadherin EGF LAG seven-pass G-type receptor 1 [K04600]
* 136853610: NF-kappa-B inhibitor alpha [K04734]
* 136854341: insulin-like peptide receptor [K05087; EC 2.7.10.1]
* 136839567: tyrosine-protein kinase RYK-like isoform X1 [K05128; EC 2.7.10.1]
* 136851931: tyrosine-protein kinase Dnt-like [K05128; EC 2.7.10.1]
* 136851932: LOW QUALITY PROTEIN: tyrosine-protein kinase Dnt-like [K05128; EC 2.7.10.1]
* 136851934: tyrosine-protein kinase Dnt-like isoform X1 [K05128; EC 2.7.10.1]
* 136851936: tyrosine-protein kinase Dnt-like isoform X1 [K05128; EC 2.7.10.1]
* 136852508: tyrosine-protein kinase RYK-like isoform X1 [K05128; EC 2.7.10.1]
* Rdl (136830267): gamma-aminobutyric acid receptor subunit beta [K05181]
* 136834255: gamma-aminobutyric acid receptor subunit beta [K05181]
* 136832064: catenin alpha [K05691]
* alpha-Cat (136836912): catenin alpha [K05691]
* 136849595: actin-1-like [K05692]
* 136849597: actin-2, muscle-specific-like [K05692]
* 136849599: actin-2, muscle-specific-like [K05692]
* Actn (136839989): actinin alpha 1/4 [K05699]
* Vinc (136838513): vinculin [K05700]
* cno (136849101): afadin [K05702]
* Fak (136855913): (RefSeq) uncharacterized protein Fak isoform X1 [K05725; EC 2.7.10.2]
* 136839474: guanine nucleotide exchange factor VAV [K05730]
* RhoGAPp190 (136840814): glucocorticoid receptor DNA-binding factor 1 [K05732]
* ena (136855515): enabled [K05746]
* Sra-1 (136856377): cytoplasmic FMR1 interacting protein [K05749]
* Hem (136832525): NCK-associated protein 1 [K05750]
* Abi (136830770): abl interactor 2 [K05751]
* Arpc5 (136835572): actin related protein 2/3 complex, subunit 5 [K05754]
* Arpc4 (136832496): actin related protein 2/3 complex, subunit 4 [K05755]
* 136851226: actin related protein 2/3 complex, subunit 3 [K05756]
* Arpc1 (136839319): actin related protein 2/3 complex, subunit 1A/1B [K05757]
* Arpc2 (136848608): actin related protein 2/3 complex, subunit 2 [K05758]
* 136830811: MAGUK p55 subfamily member 5 [K06091]
* 136841814: uncharacterized protein [K06104]
* pen-2 (136826249): presenilin enhancer 2 [K06170]
* Nct (136835614): nicastrin [K06171]
* aph-1 (136835526): gamma-secretase subunit APH-1 [K06172]
* 136838693: serine\/threonine-protein phosphatase PP1-gamma catalytic subunit B-like [K06269; EC 3.1.3.16]
* 136840020: serine\/threonine-protein phosphatase PP1-beta catalytic subunit [K06269; EC 3.1.3.16]
* 136856281: serine\/threonine-protein phosphatase PP1-gamma catalytic subunit B [K06269; EC 3.1.3.16]
* 14-3-3epsilon (136846535): 14-3-3 protein epsilon [K06630]
* mats (136834336): MOB kinase activator 1 [K06685]
* Kul (136832714): (RefSeq) LOW QUALITY PROTEIN: uncharacterized protein Kul [K06704; EC 3.4.24.81]
* kuz (136849483): (RefSeq) LOW QUALITY PROTEIN: disintegrin and metalloproteinase domain-containing protein 10 [K06704; EC 3.4.24.81]
* Ras64B (136834969): Ras-related protein R-Ras2 [K07830]
* 136837728: Ras-related protein M-Ras [K07831]
* 136830194: serine\/threonine-protein kinase Warts-like [K08791; EC 2.7.11.1]
* 136839994: casein kinase I [K08957; EC 2.7.11.1]
* scalloped (136834286): transcriptional enhancer factor [K09448]
* Myo61F (136855618): unconventional myosin IC isoform X1 [K10356]
* ck (136851463): myosin VIIa [K10359]
* 14-3-3zeta (136843786): 14-3-3 protein beta/theta/zeta [K16197]
* Cad99C (136833679): protocadherin-15 [K16500]
* ds (136832687): protocadherin-16/23 [K16507]
* ft (136844906): protocadherin Fat 4 [K16669]
* jub (136841465): LIM domain-containing protein [K16682]
* 136825798: merlin [K16684]
* sav (136852469): scaffold protein salvador [K16686]
* yki (136855400): transcriptional coactivator YAP1 [K16687]
* Arp2 (136852504): actin-related protein 2 [K17260]
* Arp3 (136850240): actin-related protein 3 [K18584]
* Sur-8 (136843256): leucine-rich repeat protein SHOC2 [K19613]
* 136838691: ankyrin repeat domain-containing protein 6 [K21435]
* Sans (136845120): Usher syndrome type-1G protein [K21878]
* 136835091: transmembrane channel-like protein 5 [K21988]
* p120ctn (136839383): catenin delta-2 [K23491]
* Cib2 (136834926): calcium and integrin-binding protein 2 [K23837]
* Tmhs (136846704): LHFPL tetraspan subfamily member protein [K23893]
* 136852999: LHFPL tetraspan subfamily member protein [K23893]
* 136846994: transmembrane inner ear expressed protein [K23907]
